Glycogen metabolism in Sylvia borin

Class: Glycan biosynthesis. Proteins placed by automatic annotation (unreviewed entries).

Other members. Genes: Phka2_1 (SYLBOR_R15237, A0A7L1FC03), Phka2_0 (SYLBOR_R06642, A0A7L1FE78), Phka1 (SYLBOR_R06579, A0A7L1FSU8), Phkb (SYLBOR_R02391, A0A7L1FTN2)
